AGORA2 Pseudomonas putida NB2011: Tetrahydrobiopterin metabolism
Organism: Pseudomonas putida NB2011
4 reactions and 3 genes.
Reactions are grouped by the subsystem they have in other AGORA2 strains.

reaction | equation | compartment | EC | gene rule | PMID
GTP Cyclohydrolase I | GTP + H2O -> 7,8-dihydroneopterin 3-triphosphate(4-) + Formate + H+ | cytoplasm | 3.5.4.16 | 1330531.3.959_1.peg | -
Tetrahydrobiopterin-4A-Carbinolamine Dehydratase | 4a-hydroxytetrahydrobiopterin -> 6,7-dihydrobiopterin + H2O | cytoplasm | - | L321_RS02785 | -
6, 7-Dihydropteridine Reductase | 6,7-dihydrobiopterin + H+ + NADH -> NAD+ + 5,6,7,8-tetrahydrobiopterin | cytoplasm | 1.5.1.34 | L321_RS13985 | -
NADPH:6, 7-Dihydropteridine Oxidoreductase Ec:1.5.1.34 | 6,7-dihydrobiopterin + H+ + NADPH -> NADP+ + 5,6,7,8-tetrahydrobiopterin | cytoplasm | - | L321_RS13985 | -